Organism: Brassica napus
Source: MapMan bin assignment (PLAZA 5.0)

Genes assigned to this bin (6):
C09p27920, A02p06250, A09p21810, A10p19540, BNapus_Darmor_BZH_scaffold_38p01590, C09p55750

MapMan bin: Multi-process regulation > RAM (Regulation of Ace2 and Morphogenesis) signalling > NDR-activator component (MOB1/2)
Identifier: 27.12.2
Parent bin: Multi-process regulation > RAM (Regulation of Ace2 and Morphogenesis) signalling
